A KEGG organism pathway
Organism: Thermus brockianus (Prokaryotes > Bacteria > Deinococcota > Thermus)
The steps and any description are KEGG's general ones. This genome's genes are matched to them by orthology.

## Genes
  A0O31_00681: phospho-N-acetylmuramoyl-pentapeptide-transferase [K02851; EC 2.7.8.33, 2.7.8.35]

Name of this pathway: O-Antigen repeat unit biosynthesis - Thermus brockianus
KEGG pathway tbc00542
Class: Metabolism > Glycan biosynthesis and metabolism
